AGORA2 Bordetella hinzii F582: Others
Organism: Bordetella hinzii F582
3 reactions and 4 genes.

1. NADPH protein-disulfide oxidoreductase
   Nicotinamide adenine dinucleotide phosphate + Protein dithiol <=> proton + Nicotinamide adenine dinucleotide phosphate - reduced + Protein disulfide  (cytosol)
   Genes: Bordetella_hinzii_F582__.RAST.CDS.66
   MetaNetX MNXR7442

2. Tricarballylate oxidase
   Ubiquinone-8 + Tricarballylate => cis-Aconitate + Ubiquinol-8  (cytosol)
   Genes: Bordetella_hinzii_F582__.RAST.CDS.3823 and Bordetella_hinzii_F582__.RAST.CDS.3824
   MetaNetX MNXR80843

3. Peptide-methionine thioredoxin-disulfide S-oxidoreductase
   Water + Peptide-L-methionine + Oxidized thioredoxin <=> Peptide-L-methionine (R)-S-oxide + Reduced thioredoxin  (cytosol)
   Genes: Bordetella_hinzii_F582__.RAST.CDS.3325
   MetaNetX MNXR85179